Cell cycle organisation > cell cycle control > regulation > transcription factor (DEL)
Eragrostis curvula, MapMan bin assignment (PLAZA 5.0)

Identifier: 13.1.2.3
Parent bin: Cell cycle organisation > cell cycle control > regulation

Genes assigned to this bin (3):
- EJB05_52874
- EJB05_19977
- EJB05_45454
